Pathway: Tyrosine metabolism - Modestobacter italicus
KEGG pathway mmar00350
Organism: Modestobacter italicus (Prokaryotes > Bacteria > Actinomycetota > Modestobacter)
Projected from a reference pathway through KEGG orthologs, so not all of it need apply to this organism.
Class: Metabolism > Amino acid metabolism

Tyrosine degradation, tyrosine => homogentisate (module M00044, partly present)
Step 1: L-Tyrosine <=> 3-(4-Hydroxyphenyl)pyruvate. L-Tyrosine + 2-Oxoglutarate <=> 3-(4-Hydroxyphenyl)pyruvate + L-Glutamate (R00734, EC 2.6.1.1, 2.6.1.9). Catalysed by aspartate aminotransferase: asp (MODMU_4938); histidinol-phosphate aminotransferase: MODMU_0619, hisC (MODMU_3432), hisC (MODMU_4819).
Step 2: 3-(4-Hydroxyphenyl)pyruvate => Homogentisate. 3-(4-Hydroxyphenyl)pyruvate + Oxygen <=> Homogentisate + CO2 (R02521, EC 1.13.11.27). Catalysed by 4-hydroxyphenylpyruvate dioxygenase: hpd (MODMU_2215).
Step 3: Homogentisate => 4-Maleylacetoacetate. Homogentisate + Oxygen <=> 4-Maleylacetoacetate (R02519, EC 1.13.11.5). Catalysed by homogentisate 1,2-dioxygenase: hmgA (MODMU_2465).
Step 4: 4-Maleylacetoacetate => 4-Fumarylacetoacetate. Reaction R03181. No gene is listed for this step.
Step 5: 4-Fumarylacetoacetate => Acetoacetate + Fumarate. Acetoacetate + Fumarate <=> 4-Fumarylacetoacetate + H2O (R01364, EC 3.7.1.2). Catalysed by fumarylacetoacetase: fahA (MODMU_2463).

Further reactions
* 3,4-Dihydroxy-L-phenylalanine => Dopamine. 3,4-Dihydroxy-L-phenylalanine <=> Dopamine + CO2 (R02080, EC 4.1.1.28). Catalysed by aromatic-L-amino-acid/L-tryptophan decarboxylase: ELI (MODMU_3399).
* L-Tyrosine => Tyramine. L-Tyrosine <=> Tyramine + CO2 (R00736, EC 4.1.1.28). Catalysed by aromatic-L-amino-acid/L-tryptophan decarboxylase: ELI.
* Tyramine => 4-Hydroxyphenylacetaldehyde. Tyramine + H2O + Oxygen <=> 4-Hydroxyphenylacetaldehyde + Ammonia + Hydrogen peroxide (R02382, EC 1.4.3.21). Catalysed by primary-amine oxidase: maoI (MODMU_2097), MODMU_4206.
* 4-Hydroxyphenylacetaldehyde => 4-Hydroxyphenylethanol. 4-Hydroxyphenylethanol + NAD+ <=> 4-Hydroxyphenylacetaldehyde + NADH + H+ (R04304, EC 1.1.1.90). Catalysed by aryl-alcohol dehydrogenase: MODMU_2388, xylB (MODMU_2856).
* 2,4-Dihydroxyhept-2-enedioate => Succinate semialdehyde. Succinate semialdehyde + Pyruvate <=> 2,4-Dihydroxyhept-2-enedioate (R01647, EC 4.1.2.52). Catalysed by 4-hydroxy-2-oxoheptanedioate aldolase: MODMU_2623.
* Succinate semialdehyde => Succinate. Succinate semialdehyde + NAD+ + H2O <=> Succinate + NADH + H+ (R00713, EC 1.2.1.16). Catalysed by succinate-semialdehyde dehydrogenase / glutarate-semialdehyde dehydrogenase: gabD (MODMU_2138), gabD1 (MODMU_2347), MODMU_4592.
* Succinate semialdehyde => Succinate. Succinate semialdehyde + NADP+ + H2O <=> Succinate + NADPH + H+ (R00714, EC 1.2.1.16, 1.2.1.79). Catalysed by succinate-semialdehyde dehydrogenase / glutarate-semialdehyde dehydrogenase: gabD, gabD1, MODMU_4592.
* Dopamine => 3,4-Dihydroxyphenylacetaldehyde. Dopamine + H2O + Oxygen <=> 3,4-Dihydroxyphenylacetaldehyde + Ammonia + Hydrogen peroxide (R04300, EC 1.4.3.21). Catalysed by primary-amine oxidase: maoI, MODMU_4206.

Compounds on the reference map, across all species
Pyruvate; Succinate; L-Tyrosine; Fumarate; Phenol; Acetoacetate; Succinate semialdehyde; 3,4-Dihydroxy-L-phenylalanine; Tyramine; Hydroquinone; Homogentisate; L-Noradrenaline; 2,5-Dihydroxybenzoate; 4-Hydroxyphenylacetate; L-Adrenaline; 4-Coumarate; Dopaquinone; 4-Maleylacetoacetate; 3,5-Diiodo-L-tyrosine; 4-Fumarylacetoacetate; 3,4-Dihydroxyphenylacetate; 3-(4-Hydroxyphenyl)pyruvate; Maleic acid; L-Dopachrome; Thyroxine; Rosmarinate; Maleylpyruvate; N-Methyltyramine; Triiodothyronine; 3-Fumarylpyruvate; 3-Iodo-L-tyrosine; 2-Oxohept-3-enedioate; 4-Chlorophenylacetate; Dopamine; 4-Hydroxyphenylacetaldehyde; (R)-3-(4-Hydroxyphenyl)lactate; 3,4-Dihydroxyphenylacetaldehyde; 3-(3,4-Dihydroxyphenyl)pyruvate; 5-Carboxy-2-oxohept-3-enedioate; 5,6-Dihydroxyindole-2-carboxylate; 5-Carboxymethyl-2-hydroxymuconate; 3-Amino-3-(4-hydroxyphenyl)propanoate; 2-Hydroxy-5-carboxymethylmuconate semialdehyde; 4-(L-Alanin-3-yl)-2-hydroxy-cis,cis-muconate 6-semialdehyde; 5-(L-Alanin-3-yl)-2-hydroxy-cis,cis-muconate 6-semialdehyde; 4-Hydroxyphenylacetyl-CoA; 2-Hydroxy-3-(4-hydroxyphenyl)propenoate; 3,4-Dihydroxyphenylethyleneglycol; 3,4-Dihydroxymandelaldehyde; 5,6-Dihydroxyindole; Indole-5,6-quinone; 3,4-Dihydroxymandelate; 3-Methoxy-4-hydroxyphenylacetaldehyde; Homovanillate; 3-Methoxy-4-hydroxyphenylglycolaldehyde; 3-Methoxy-4-hydroxymandelate; Gentisate aldehyde; 3-Methoxytyramine; L-Metanephrine; L-Normetanephrine; 3-Hydroxyphenylacetate; 3-Methoxy-4-hydroxyphenylethyleneglycol; 4-Hydroxyphenylacetylglutamic acid; p-Hydroxyphenylacetylglycine; 2-Hydroxyhepta-2,4-dienedioate; 2-Carboxy-2,3-dihydro-5,6-dihydroxyindole; 4-Hydroxyphenylethanol; Salidroside; Stizolobate; Stizolobinate; Hordenine; 2,4-Dihydroxyhept-2-enedioate; 3,4-Dihydroxyphenylpropanoate; Cysteinyldopa; Phaeomelanin; Eumelanin; 5,6-Indolequinone-2-carboxylic acid; (R)-3-(3,4-Dihydroxyphenyl)lactate; Atromentin

Related pathways
* Citrate cycle (TCA cycle); Phenylalanine metabolism; Phenylalanine, tyrosine and tryptophan biosynthesis; Pyruvate metabolism; Butanoate metabolism
